Organism: Panicum hallii
Source: MapMan bin assignment (PLAZA 5.0)

EC_1 oxidoreductases (491):
Pahal.7G329600, Pahal.1G371100, Pahal.3G386200, Pahal.1G065400, Pahal.4G309900, Pahal.1G039100, Pahal.9G641900, Pahal.9G173400, Pahal.6G227400, Pahal.7G003400, Pahal.9G615100, Pahal.4G307500, Pahal.7G129600, Pahal.9G549900, Pahal.7G115800, Pahal.4G044400, Pahal.5G292000, Pahal.3G104100, Pahal.7G232500, Pahal.3G300200, Pahal.4G042200, Pahal.8G187101, Pahal.8G245300, Pahal.2G342000, Pahal.5G235400,
Pahal.6G040100, Pahal.8G065800, Pahal.1G290000, Pahal.5G500100, Pahal.9G189700, Pahal.6G239600, Pahal.5G235800, Pahal.5G121300, Pahal.3G505600, Pahal.9G611000, Pahal.9G387200, Pahal.8G260700, Pahal.1G105200, Pahal.4G307400, Pahal.7G258500, Pahal.2G421100, Pahal.5G301100, Pahal.8G249400, Pahal.7G015300, Pahal.5G500700, Pahal.5G013700, Pahal.1G288900, Pahal.3G078600, Pahal.5G344000, Pahal.6G051800,
Pahal.6G231300, Pahal.9G039600, Pahal.3G468700, Pahal.8G239200, Pahal.7G046600, Pahal.3G061900, Pahal.3G214400, Pahal.3G274000, Pahal.2G280100, Pahal.2G123700, Pahal.8G207850, Pahal.8G260500, Pahal.5G236100, Pahal.8G214400, Pahal.9G125900, Pahal.9G079500, Pahal.7G101900, Pahal.9G457700, Pahal.8G022500, Pahal.6G034400, Pahal.5G243200, Pahal.1G292100, Pahal.5G030800, Pahal.9G456750, Pahal.8G217832,
Pahal.2G290700, Pahal.1G064700, Pahal.5G504200, Pahal.7G207900, Pahal.8G166600, Pahal.2G460200, Pahal.2G000100, Pahal.2G389400, Pahal.2G295800, Pahal.2G243700, Pahal.3G254900, Pahal.5G236000, Pahal.2G257900, Pahal.2G075500, Pahal.9G019700, Pahal.2G368700, Pahal.1G101000, Pahal.6G210700, Pahal.9G453700, Pahal.6G005050, Pahal.1G270200, Pahal.9G010700, Pahal.5G236600, Pahal.3G047600, Pahal.9G430600,
Pahal.9G641200, Pahal.6G227500, Pahal.4G091800, Pahal.9G532000, Pahal.3G254500, Pahal.8G268200, Pahal.9G457500, Pahal.3G417300, Pahal.7G253200, Pahal.8G094400, Pahal.7G231900, Pahal.7G097100, Pahal.9G002100, Pahal.4G279700, Pahal.4G213300, Pahal.9G335500, Pahal.2G279700, Pahal.6G210900, Pahal.9G578500, Pahal.2G284600, Pahal.6G038100, Pahal.5G457700, Pahal.3G477900, Pahal.9G010600, Pahal.5G398300,
Pahal.7G329300, Pahal.9G259900, Pahal.3G477700, Pahal.4G115800, Pahal.9G128100, Pahal.3G106000, Pahal.9G461900, Pahal.8G244700, Pahal.7G204700, Pahal.5G235300, Pahal.5G091200, Pahal.4G090200, Pahal.6G294900, Pahal.4G357100, Pahal.2G229800, Pahal.2G098100, Pahal.3G173200, Pahal.6G095300, Pahal.3G446301, Pahal.7G162700, Pahal.5G236200, Pahal.7G102300, Pahal.7G321850, Pahal.3G241900, Pahal.1G005700,
Pahal.7G162500, Pahal.1G223400, Pahal.5G236400, Pahal.1G290400, Pahal.9G386800, Pahal.7G162300, Pahal.2G351500, Pahal.7G115700, Pahal.4G247900, Pahal.5G089200, Pahal.9G300200, Pahal.2G385700, Pahal.4G242700, Pahal.8G083700, Pahal.3G468600, Pahal.1G064600, Pahal.5G090950, Pahal.3G214600, Pahal.8G243900, Pahal.5G531501, Pahal.7G232300, Pahal.7G258400, Pahal.5G469401, Pahal.3G214501, Pahal.9G189400,
Pahal.9G409800, Pahal.9G079400, Pahal.3G055900, Pahal.8G249600, Pahal.1G315700, Pahal.2G280300, Pahal.8G249700, Pahal.2G075600, Pahal.4G115900, Pahal.3G477600, Pahal.9G610900, Pahal.1G396800, Pahal.8G043800, Pahal.2G340800, Pahal.7G116000, Pahal.5G398500, Pahal.7G242000, Pahal.5G531100, Pahal.6G206600, Pahal.6G180600, Pahal.1G186100, Pahal.6G210400, Pahal.2G033200, Pahal.4G115700, Pahal.4G297100,
Pahal.3G149300, Pahal.9G178000, Pahal.5G457900, Pahal.5G441600, Pahal.6G231400, Pahal.9G079100, Pahal.3G179300, Pahal.9G010901, Pahal.1G437600, Pahal.2G377800, Pahal.6G156100, Pahal.3G129100, Pahal.8G243600, Pahal.3G140100, Pahal.2G259500, Pahal.4G253400, Pahal.7G214000, Pahal.7G191600, Pahal.3G236600, Pahal.4G116400, Pahal.5G235700, Pahal.9G173200, Pahal.4G312600, Pahal.2G002800, Pahal.9G424600,
Pahal.9G165300, Pahal.9G498800, Pahal.5G235900, Pahal.1G299600, Pahal.2G142200, Pahal.7G261100, Pahal.5G003400, Pahal.6G198500, Pahal.7G261300, Pahal.8G110700, Pahal.7G102400, Pahal.9G457600, Pahal.2G446700, Pahal.5G113900, Pahal.8G122900, Pahal.9G424700, Pahal.4G107300, Pahal.2G237200, Pahal.9G180400, Pahal.5G441300, Pahal.7G115750, Pahal.3G214701, Pahal.9G186700, Pahal.2G391000, Pahal.5G531000,
Pahal.5G441200, Pahal.4G253900, Pahal.7G167200, Pahal.6G034500, Pahal.3G261500, Pahal.4G307800, Pahal.9G549600, Pahal.8G245700, Pahal.8G174600, Pahal.1G276700, Pahal.6G068700, Pahal.8G244500, Pahal.9G416000, Pahal.7G231700, Pahal.4G307700, Pahal.9G433700, Pahal.5G530900, Pahal.2G279600, Pahal.9G503700, Pahal.6G040201, Pahal.5G293200, Pahal.6G040301, Pahal.6G196900, Pahal.8G166500, Pahal.9G414500,
Pahal.1G450800, Pahal.6G226432, Pahal.4G345000, Pahal.6G294000, Pahal.4G106700, Pahal.7G231800, Pahal.3G254700, Pahal.9G517900, Pahal.5G223000, Pahal.9G578300, Pahal.2G075300, Pahal.9G273800, Pahal.8G244800, Pahal.9G414400, Pahal.7G167400, Pahal.8G245400, Pahal.7G162600, Pahal.1G180300, Pahal.5G121500, Pahal.3G167900, Pahal.5G531300, Pahal.5G398700, Pahal.7G166800, Pahal.4G342200, Pahal.9G079300,
Pahal.8G245100, Pahal.9G094100, Pahal.9G238100, Pahal.9G170800, Pahal.3G003400, Pahal.5G236700, Pahal.7G236600, Pahal.2G290800, Pahal.5G292200, Pahal.2G032900, Pahal.6G259800, Pahal.4G116300, Pahal.8G260600, Pahal.3G274100, Pahal.8G245600, Pahal.5G107200, Pahal.5G424100, Pahal.8G113700, Pahal.7G329400, Pahal.2G391100, Pahal.9G387300, Pahal.7G207800, Pahal.9G452300, Pahal.6G003800, Pahal.9G061600,
Pahal.9G423600, Pahal.7G102100, Pahal.2G032400, Pahal.8G164200, Pahal.7G102500, Pahal.3G085600, Pahal.9G079200, Pahal.7G261000, Pahal.1G325100, Pahal.6G036900, Pahal.2G257700, Pahal.2G468200, Pahal.4G284900, Pahal.2G440000, Pahal.7G311800, Pahal.2G460300, Pahal.9G186600, Pahal.5G435700, Pahal.2G280200, Pahal.2G258100, Pahal.7G185400, Pahal.9G452200, Pahal.5G233100, Pahal.5G492800, Pahal.9G452100,
Pahal.9G180500, Pahal.4G342300, Pahal.1G324800, Pahal.4G116200, Pahal.4G309100, Pahal.4G071900, Pahal.4G011500, Pahal.7G167800, Pahal.2G257800, Pahal.7G232400, Pahal.5G091400, Pahal.3G385700, Pahal.3G242900, Pahal.4G316100, Pahal.8G004100, Pahal.3G354100, Pahal.6G003500, Pahal.9G470200, Pahal.2G250900, Pahal.9G165200, Pahal.2G237000, Pahal.9G079600, Pahal.7G189400, Pahal.6G207500, Pahal.5G254300,
Pahal.2G485900, Pahal.2G243500, Pahal.1G363900, Pahal.8G243000, Pahal.7G043600, Pahal.9G165400, Pahal.5G531700, Pahal.4G345400, Pahal.9G384900, Pahal.5G059900, Pahal.4G298800, Pahal.7G224600, Pahal.4G116001, Pahal.1G115200, Pahal.4G242800, Pahal.7G200100, Pahal.9G344900, Pahal.4G035000, Pahal.9G243800, Pahal.9G425000, Pahal.8G244400, Pahal.7G122600, Pahal.5G531400, Pahal.9G477500, Pahal.2G080900,
Pahal.7G130100, Pahal.3G055800, Pahal.5G322800, Pahal.8G164800, Pahal.5G436100, Pahal.5G243300, Pahal.7G046500, Pahal.5G377900, Pahal.3G440700, Pahal.4G116101, Pahal.1G437700, Pahal.2G001200, Pahal.2G032300, Pahal.7G208000, Pahal.6G030400, Pahal.1G345200, Pahal.1G327600, Pahal.9G289766, Pahal.1G454700, Pahal.9G429300, Pahal.4G307300, Pahal.7G288500, Pahal.9G125800, Pahal.7G102200, Pahal.5G089100,
Pahal.3G417100, Pahal.4G253200, Pahal.3G061800, Pahal.1G325200, Pahal.9G451900, Pahal.5G084800, Pahal.5G057500, Pahal.7G232200, Pahal.5G089000, Pahal.9G451800, Pahal.5G164800, Pahal.7G021000, Pahal.2G024800, Pahal.2G493000, Pahal.2G214200, Pahal.1G276500, Pahal.6G210800, Pahal.9G459200, Pahal.4G253800, Pahal.1G325000, Pahal.8G185500, Pahal.9G457400, Pahal.4G327800, Pahal.3G322000, Pahal.7G162900,
Pahal.2G011700, Pahal.9G005000, Pahal.6G034601, Pahal.2G492900, Pahal.4G071500, Pahal.4G071700, Pahal.4G344400, Pahal.5G500000, Pahal.6G003700, Pahal.9G408700, Pahal.9G353400, Pahal.1G236800, Pahal.6G173800, Pahal.8G249300, Pahal.5G457600, Pahal.8G053100, Pahal.8G190800, Pahal.5G091300, Pahal.7G162800, Pahal.4G277300, Pahal.9G189500, Pahal.2G280000, Pahal.1G327900, Pahal.2G082800, Pahal.5G031600,
Pahal.8G263900, Pahal.8G244600, Pahal.8G169900, Pahal.6G178300, Pahal.5G103100, Pahal.9G452000, Pahal.9G189600, Pahal.1G065300, Pahal.5G236300, Pahal.4G013100, Pahal.2G208000, Pahal.3G284900, Pahal.4G107200, Pahal.9G193700, Pahal.8G249100, Pahal.1G397000

EC_2 transferases (676):
Pahal.7G327501, Pahal.9G364900, Pahal.4G326000, Pahal.2G385500, Pahal.1G033400, Pahal.4G325200, Pahal.2G382700, Pahal.3G466300, Pahal.1G451100, Pahal.4G349200, Pahal.5G169300, Pahal.6G082700, Pahal.4G315500, Pahal.1G330100, Pahal.9G577800, Pahal.2G174500, Pahal.2G421500, Pahal.8G194500, Pahal.5G068100, Pahal.3G167100, Pahal.9G350600, Pahal.6G094400, Pahal.7G122400, Pahal.6G075400, Pahal.6G217700,
Pahal.8G176900, Pahal.4G283700, Pahal.5G320600, Pahal.6G047200, Pahal.9G110900, Pahal.2G066800, Pahal.9G124100, Pahal.6G095000, Pahal.1G370701, Pahal.5G423900, Pahal.2G408401, Pahal.3G419900, Pahal.5G004600, Pahal.2G414000, Pahal.6G083800, Pahal.8G210200, Pahal.8G255900, Pahal.9G446500, Pahal.1G316500, Pahal.9G111000, Pahal.3G257900, Pahal.3G301900, Pahal.5G466900, Pahal.4G082000, Pahal.3G166701,
Pahal.5G226300, Pahal.5G494100, Pahal.2G287900, Pahal.1G102300, Pahal.J048800, Pahal.4G150200, Pahal.7G074700, Pahal.9G143800, Pahal.2G352100, Pahal.7G115100, Pahal.2G396200, Pahal.5G449000, Pahal.7G172200, Pahal.4G311532, Pahal.5G156000, Pahal.5G132000, Pahal.8G195200, Pahal.7G285400, Pahal.4G056400, Pahal.4G095100, Pahal.4G130600, Pahal.2G112000, Pahal.2G232200, Pahal.3G231500, Pahal.1G111000,
Pahal.2G375800, Pahal.3G213800, Pahal.9G368700, Pahal.4G246700, Pahal.4G094900, Pahal.2G382900, Pahal.5G168800, Pahal.2G202300, Pahal.3G148900, Pahal.4G061500, Pahal.2G429900, Pahal.3G152800, Pahal.4G300300, Pahal.9G643100, Pahal.8G254900, Pahal.4G018900, Pahal.4G283500, Pahal.9G082500, Pahal.5G198300, Pahal.7G111600, Pahal.9G529600, Pahal.5G240300, Pahal.4G337200, Pahal.9G148401, Pahal.7G075300,
Pahal.5G449050, Pahal.3G112900, Pahal.5G498201, Pahal.3G020100, Pahal.5G086100, Pahal.1G125700, Pahal.9G272966, Pahal.3G166601, Pahal.2G095200, Pahal.8G147700, Pahal.8G260400, Pahal.5G169400, Pahal.6G195100, Pahal.1G323500, Pahal.3G037150, Pahal.1G462100, Pahal.5G245400, Pahal.9G197400, Pahal.9G134100, Pahal.7G172400, Pahal.3G510600, Pahal.3G302000, Pahal.4G040100, Pahal.6G132100, Pahal.1G127300,
Pahal.6G066700, Pahal.8G125800, Pahal.5G169101, Pahal.2G231300, Pahal.3G027200, Pahal.9G081500, Pahal.4G096900, Pahal.5G008600, Pahal.9G550500, Pahal.9G354000, Pahal.6G227600, Pahal.9G005700, Pahal.5G481650, Pahal.5G253500, Pahal.5G196600, Pahal.3G206900, Pahal.4G298700, Pahal.6G082800, Pahal.9G423900, Pahal.4G032800, Pahal.6G065800, Pahal.8G114400, Pahal.5G467000, Pahal.8G253400, Pahal.7G322600,
Pahal.3G213900, Pahal.5G497501, Pahal.3G205400, Pahal.2G382100, Pahal.1G077232, Pahal.2G059100, Pahal.8G195500, Pahal.9G297300, Pahal.7G225600, Pahal.7G227800, Pahal.8G027000, Pahal.9G227100, Pahal.9G163500, Pahal.3G189200, Pahal.6G199400, Pahal.5G511800, Pahal.5G168700, Pahal.1G377500, Pahal.1G273400, Pahal.5G145300, Pahal.2G097100, Pahal.6G081500, Pahal.9G606900, Pahal.3G207700, Pahal.1G192300,
Pahal.5G429800, Pahal.3G025100, Pahal.3G137600, Pahal.9G367900, Pahal.9G522000, Pahal.3G205600, Pahal.4G300400, Pahal.4G181200, Pahal.4G278400, Pahal.2G333300, Pahal.7G225400, Pahal.9G082000, Pahal.9G423700, Pahal.5G424000, Pahal.9G131700, Pahal.4G270700, Pahal.2G110600, Pahal.8G253300, Pahal.1G158100, Pahal.2G088100, Pahal.4G329000, Pahal.1G120400, Pahal.2G134100, Pahal.8G019900, Pahal.2G398700,
Pahal.7G303200, Pahal.8G194400, Pahal.5G448300, Pahal.7G100300, Pahal.3G315800, Pahal.1G312900, Pahal.9G081400, Pahal.9G129000, Pahal.6G082500, Pahal.3G310100, Pahal.1G103000, Pahal.3G254050, Pahal.2G375900, Pahal.6G047300, Pahal.1G339500, Pahal.5G191800, Pahal.3G416600, Pahal.9G577700, Pahal.6G096500, Pahal.8G112200, Pahal.6G037000, Pahal.3G437000, Pahal.5G169000, Pahal.9G104400, Pahal.4G029100,
Pahal.3G207500, Pahal.5G192900, Pahal.3G191000, Pahal.9G138700, Pahal.9G150200, Pahal.7G177000, Pahal.3G113100, Pahal.4G159100, Pahal.1G280400, Pahal.7G094200, Pahal.2G381000, Pahal.3G402800, Pahal.2G015500, Pahal.1G296600, Pahal.9G271900, Pahal.2G067400, Pahal.8G230300, Pahal.3G411100, Pahal.9G424500, Pahal.8G253700, Pahal.1G015500, Pahal.5G159300, Pahal.3G141800, Pahal.9G426400, Pahal.8G058100,
Pahal.9G078300, Pahal.4G185700, Pahal.1G081700, Pahal.9G253000, Pahal.3G214200, Pahal.9G500500, Pahal.2G482900, Pahal.5G526400, Pahal.9G186400, Pahal.2G381200, Pahal.6G084400, Pahal.5G466800, Pahal.9G507100, Pahal.2G182066, Pahal.8G263200, Pahal.2G121700, Pahal.4G081000, Pahal.1G318800, Pahal.5G466600, Pahal.2G060300, Pahal.8G172700, Pahal.5G120400, Pahal.9G226300, Pahal.6G261950, Pahal.2G375950,
Pahal.9G090700, Pahal.9G266500, Pahal.5G466700, Pahal.3G278201, Pahal.1G349901, Pahal.1G022500, Pahal.3G190900, Pahal.2G234400, Pahal.1G033900, Pahal.4G314566, Pahal.1G374000, Pahal.4G321300, Pahal.9G044800, Pahal.8G230200, Pahal.9G399700, Pahal.9G082300, Pahal.7G225500, Pahal.1G125300, Pahal.5G198200, Pahal.4G283600, Pahal.2G095500, Pahal.7G308300, Pahal.2G412200, Pahal.9G082400, Pahal.9G208200,
Pahal.9G102300, Pahal.5G449350, Pahal.2G140400, Pahal.7G251000, Pahal.2G234000, Pahal.1G124233, Pahal.3G113200, Pahal.4G325300, Pahal.8G239500, Pahal.4G037501, Pahal.5G449700, Pahal.6G082200, Pahal.9G027100, Pahal.9G272200, Pahal.5G078900, Pahal.3G066500, Pahal.6G070400, Pahal.2G091500, Pahal.1G149000, Pahal.4G095600, Pahal.7G280800, Pahal.5G202200, Pahal.9G091400, Pahal.1G402200, Pahal.3G113300,
Pahal.3G419800, Pahal.1G081600, Pahal.5G320100, Pahal.5G458400, Pahal.5G120600, Pahal.7G198200, Pahal.5G231700, Pahal.8G195100, Pahal.5G226200, Pahal.5G514750, Pahal.5G448900, Pahal.2G039100, Pahal.3G491700, Pahal.7G122900, Pahal.3G128800, Pahal.3G207200, Pahal.9G152900, Pahal.2G081800, Pahal.4G159800, Pahal.2G268600, Pahal.4G223300, Pahal.7G225800, Pahal.5G193900, Pahal.4G261100, Pahal.6G206100,
Pahal.3G318400, Pahal.3G207600, Pahal.3G078300, Pahal.7G240500, Pahal.1G074700, Pahal.5G418900, Pahal.8G035100, Pahal.3G481000, Pahal.5G171900, Pahal.8G253500, Pahal.1G103200, Pahal.8G252800, Pahal.1G429500, Pahal.4G096100, Pahal.9G283800, Pahal.7G239200, Pahal.9G082100, Pahal.2G394000, Pahal.3G516100, Pahal.4G359500, Pahal.7G036000, Pahal.1G129600, Pahal.2G102000, Pahal.2G381100, Pahal.7G232000,
Pahal.3G240000, Pahal.7G221400, Pahal.7G280700, Pahal.8G197800, Pahal.3G207100, Pahal.8G116200, Pahal.8G135600, Pahal.5G245500, Pahal.2G112200, Pahal.7G307900, Pahal.6G010100, Pahal.6G230200, Pahal.8G126500, Pahal.6G082400, Pahal.1G307050, Pahal.8G017900, Pahal.9G425900, Pahal.7G245800, Pahal.3G298900, Pahal.6G217500, Pahal.2G081400, Pahal.9G537300, Pahal.3G206800, Pahal.9G226400, Pahal.9G423100,
Pahal.7G227100, Pahal.2G080700, Pahal.6G050600, Pahal.1G368200, Pahal.1G060400, Pahal.5G033100, Pahal.6G206300, Pahal.6G010300, Pahal.9G548300, Pahal.8G113800, Pahal.9G316600, Pahal.2G111000, Pahal.7G098200, Pahal.1G427400, Pahal.6G225800, Pahal.9G557000, Pahal.3G045200, Pahal.7G074300, Pahal.4G328900, Pahal.8G151300, Pahal.7G098500, Pahal.2G375600, Pahal.9G082200, Pahal.7G304450, Pahal.9G448900,
Pahal.5G168400, Pahal.3G138800, Pahal.2G094300, Pahal.7G010800, Pahal.7G256900, Pahal.8G195400, Pahal.9G446600, Pahal.5G391700, Pahal.9G471800, Pahal.5G494300, Pahal.1G144800, Pahal.3G194600, Pahal.4G095400, Pahal.4G028900, Pahal.1G066500, Pahal.4G272400, Pahal.8G191000, Pahal.3G218100, Pahal.8G225200, Pahal.4G325900, Pahal.8G246300, Pahal.9G082250, Pahal.5G165900, Pahal.2G256500, Pahal.3G365600,
Pahal.7G066200, Pahal.5G240350, Pahal.2G090300, Pahal.5G068200, Pahal.5G466500, Pahal.1G280200, Pahal.1G291000, Pahal.8G255300, Pahal.4G095500, Pahal.1G022600, Pahal.4G029300, Pahal.9G186300, Pahal.8G091000, Pahal.5G402200, Pahal.7G212100, Pahal.3G224000, Pahal.6G185601, Pahal.5G449200, Pahal.6G260400, Pahal.5G198501, Pahal.4G096300, Pahal.9G248300, Pahal.2G283800, Pahal.5G476766, Pahal.9G148500,
Pahal.3G298500, Pahal.6G050500, Pahal.2G268700, Pahal.2G238700, Pahal.5G502400, Pahal.4G097200, Pahal.2G333000, Pahal.3G206700, Pahal.2G256200, Pahal.3G410900, Pahal.4G244100, Pahal.5G499700, Pahal.2G082200, Pahal.5G168600, Pahal.9G324800, Pahal.5G449600, Pahal.4G116700, Pahal.2G070900, Pahal.8G224800, Pahal.7G208450, Pahal.8G022400, Pahal.9G411900, Pahal.2G016000, Pahal.8G194600, Pahal.2G250501,
Pahal.6G059000, Pahal.8G116500, Pahal.2G382300, Pahal.7G281300, Pahal.2G051450, Pahal.7G285300, Pahal.2G241300, Pahal.4G168600, Pahal.3G517300, Pahal.1G429600, Pahal.9G423500, Pahal.2G441800, Pahal.7G098000, Pahal.8G209700, Pahal.5G423700, Pahal.5G280800, Pahal.2G382500, Pahal.6G075500, Pahal.5G475800, Pahal.5G198000, Pahal.5G115000, Pahal.1G081100, Pahal.3G191150, Pahal.5G391900, Pahal.4G272300,
Pahal.1G126200, Pahal.3G436500, Pahal.7G227850, Pahal.8G165600, Pahal.2G207900, Pahal.1G271032, Pahal.9G423800, Pahal.2G249800, Pahal.8G230100, Pahal.9G546400, Pahal.2G451400, Pahal.8G229400, Pahal.2G238400, Pahal.8G030000, Pahal.1G402300, Pahal.7G074800, Pahal.5G440500, Pahal.7G063300, Pahal.4G000500, Pahal.7G304700, Pahal.8G098400, Pahal.2G439000, Pahal.1G085300, Pahal.6G081400, Pahal.5G380900,
Pahal.3G418200, Pahal.3G025200, Pahal.9G423300, Pahal.3G470500, Pahal.5G527200, Pahal.3G492200, Pahal.3G137800, Pahal.2G382200, Pahal.5G449100, Pahal.3G017700, Pahal.5G470800, Pahal.4G244000, Pahal.3G466101, Pahal.8G111100, Pahal.4G285200, Pahal.6G084000, Pahal.3G212600, Pahal.4G272600, Pahal.6G010000, Pahal.5G158701, Pahal.5G475400, Pahal.2G250100, Pahal.4G276300, Pahal.4G051600, Pahal.9G102500,
Pahal.3G424800, Pahal.2G260100, Pahal.5G144200, Pahal.2G333500, Pahal.5G449500, Pahal.5G203100, Pahal.5G464300, Pahal.8G120600, Pahal.2G139000, Pahal.5G033600, Pahal.5G222700, Pahal.1G402400, Pahal.2G067150, Pahal.3G205700, Pahal.3G162700, Pahal.6G082300, Pahal.J048900, Pahal.J049100, Pahal.2G081700, Pahal.5G449800, Pahal.7G081566, Pahal.9G248200, Pahal.7G013300, Pahal.3G334700, Pahal.2G351800,
Pahal.7G339700, Pahal.6G279500, Pahal.9G411700, Pahal.1G081400, Pahal.6G020301, Pahal.5G168500, Pahal.5G192300, Pahal.1G183900, Pahal.5G079000, Pahal.8G063600, Pahal.2G081900, Pahal.2G082000, Pahal.2G230800, Pahal.7G117400, Pahal.8G117300, Pahal.5G475600, Pahal.9G107800, Pahal.5G276100, Pahal.4G258200, Pahal.3G513700, Pahal.4G029200, Pahal.5G481700, Pahal.4G326100, Pahal.7G148100, Pahal.7G229800,
Pahal.8G175900, Pahal.3G214000, Pahal.9G324600, Pahal.7G146400, Pahal.5G202300, Pahal.6G031200, Pahal.7G147200, Pahal.3G432900, Pahal.5G014000, Pahal.2G237900, Pahal.9G081700, Pahal.2G201900, Pahal.8G115900, Pahal.1G055800, Pahal.6G284700, Pahal.2G026700, Pahal.5G496900, Pahal.7G074232, Pahal.7G075550, Pahal.3G340600, Pahal.3G436400, Pahal.2G333100, Pahal.2G238100, Pahal.2G358700, Pahal.2G107400,
Pahal.1G036666, Pahal.8G037000, Pahal.8G260100, Pahal.2G095600, Pahal.8G223300, Pahal.9G437400, Pahal.6G264300, Pahal.6G221000, Pahal.1G294600, Pahal.2G232500, Pahal.8G118400, Pahal.5G113950, Pahal.1G103300, Pahal.3G139100, Pahal.3G050500, Pahal.9G081900, Pahal.1G125400, Pahal.5G448400, Pahal.1G277400, Pahal.1G413200, Pahal.7G099100, Pahal.3G050000, Pahal.6G094600, Pahal.5G470700, Pahal.1G357800,
Pahal.3G418600

EC_3 hydrolases (209):
Pahal.1G015100, Pahal.1G024400, Pahal.1G024800, Pahal.1G024900, Pahal.1G024950, Pahal.1G031300, Pahal.1G073600, Pahal.1G076900, Pahal.1G120200, Pahal.1G193400, Pahal.1G254800, Pahal.1G380900, Pahal.1G414900, Pahal.1G421400, Pahal.2G037600, Pahal.2G069800, Pahal.2G079500, Pahal.2G082500, Pahal.2G109300, Pahal.2G118000, Pahal.2G124300, Pahal.2G127800, Pahal.2G201300, Pahal.2G201600, Pahal.2G201700,
Pahal.2G276800, Pahal.2G312400, Pahal.2G313500, Pahal.2G313600, Pahal.2G318100, Pahal.2G321900, Pahal.2G328500, Pahal.2G328600, Pahal.2G336000, Pahal.2G344300, Pahal.2G398100, Pahal.2G398200, Pahal.2G398500, Pahal.2G399000, Pahal.2G399100, Pahal.2G435100, Pahal.2G471900, Pahal.2G486800, Pahal.2G488700, Pahal.2G491100, Pahal.3G011000, Pahal.3G063500, Pahal.3G128400, Pahal.3G159500, Pahal.3G195900,
Pahal.3G196000, Pahal.3G200600, Pahal.3G209700, Pahal.3G210300, Pahal.3G229400, Pahal.3G247300, Pahal.3G257700, Pahal.3G260200, Pahal.3G282500, Pahal.3G293900, Pahal.3G302700, Pahal.3G303100, Pahal.3G310300, Pahal.3G310400, Pahal.3G310800, Pahal.3G329000, Pahal.3G377700, Pahal.3G410300, Pahal.3G427100, Pahal.3G427500, Pahal.3G456900, Pahal.4G035300, Pahal.4G035500, Pahal.4G035600, Pahal.4G040300,
Pahal.4G046300, Pahal.4G051100, Pahal.4G053500, Pahal.4G067000, Pahal.4G083900, Pahal.4G084000, Pahal.4G084100, Pahal.4G084200, Pahal.4G084300, Pahal.4G088100, Pahal.4G095300, Pahal.4G097300, Pahal.4G118300, Pahal.4G126400, Pahal.4G235700, Pahal.4G249000, Pahal.4G281500, Pahal.4G281700, Pahal.4G284300, Pahal.4G332100, Pahal.4G338600, Pahal.4G342100, Pahal.4G355600, Pahal.5G021900, Pahal.5G023100,
Pahal.5G023300, Pahal.5G023400, Pahal.5G023500, Pahal.5G023600, Pahal.5G023800, Pahal.5G024400, Pahal.5G050700, Pahal.5G057100, Pahal.5G061200, Pahal.5G072200, Pahal.5G081200, Pahal.5G115900, Pahal.5G116600, Pahal.5G123000, Pahal.5G140800, Pahal.5G153400, Pahal.5G166200, Pahal.5G210900, Pahal.5G241000, Pahal.5G309100, Pahal.5G380200, Pahal.5G399500, Pahal.5G427500, Pahal.5G437800, Pahal.5G458900,
Pahal.5G459000, Pahal.5G491100, Pahal.5G491900, Pahal.5G537366, Pahal.6G005600, Pahal.6G072100, Pahal.6G132500, Pahal.6G148600, Pahal.6G205000, Pahal.6G205100, Pahal.6G262300, Pahal.6G267000, Pahal.6G273600, Pahal.6G293200, Pahal.6G300500, Pahal.7G104600, Pahal.7G116100, Pahal.7G139400, Pahal.7G177600, Pahal.7G187600, Pahal.7G187700, Pahal.7G187800, Pahal.7G187900, Pahal.7G218260, Pahal.7G219800,
Pahal.7G243000, Pahal.7G251900, Pahal.7G252600, Pahal.7G253700, Pahal.7G306900, Pahal.7G318500, Pahal.7G318600, Pahal.7G318700, Pahal.7G332550, Pahal.7G341100, Pahal.7G341700, Pahal.8G011766, Pahal.8G011832, Pahal.8G042900, Pahal.8G068700, Pahal.8G068800, Pahal.8G090700, Pahal.8G114600, Pahal.8G158200, Pahal.8G192700, Pahal.8G198500, Pahal.8G214100, Pahal.8G251000, Pahal.8G265500, Pahal.9G012500,
Pahal.9G023600, Pahal.9G057200, Pahal.9G087300, Pahal.9G087600, Pahal.9G087700, Pahal.9G108400, Pahal.9G123300, Pahal.9G123600, Pahal.9G140900, Pahal.9G146200, Pahal.9G207800, Pahal.9G207900, Pahal.9G230300, Pahal.9G250500, Pahal.9G250600, Pahal.9G303100, Pahal.9G315800, Pahal.9G342900, Pahal.9G343700, Pahal.9G383500, Pahal.9G421900, Pahal.9G438400, Pahal.9G450400, Pahal.9G465600, Pahal.9G479900,
Pahal.9G483700, Pahal.9G499800, Pahal.9G533400, Pahal.9G542300, Pahal.9G552300, Pahal.9G556000, Pahal.9G556100, Pahal.9G625100, Pahal.9G642200

EC_4 lyases (36):
Pahal.1G116300, Pahal.1G124300, Pahal.1G273800, Pahal.1G423500, Pahal.1G430500, Pahal.1G430800, Pahal.2G030500, Pahal.2G081500, Pahal.2G089100, Pahal.2G248000, Pahal.2G248100, Pahal.2G445200, Pahal.3G022300, Pahal.3G048400, Pahal.3G368900, Pahal.3G397300, Pahal.4G068800, Pahal.4G090300, Pahal.4G335600, Pahal.4G335700, Pahal.4G341800, Pahal.5G072900, Pahal.5G099400, Pahal.5G217100, Pahal.6G027300,
Pahal.8G025700, Pahal.8G025800, Pahal.8G104000, Pahal.9G086600, Pahal.9G154100, Pahal.9G225700, Pahal.9G297300, Pahal.9G398900, Pahal.9G468300, Pahal.9G470600, Pahal.9G522500

EC_5 isomerases (14):
Pahal.2G485200, Pahal.6G152000, Pahal.8G226700, Pahal.7G210900, Pahal.8G053750, Pahal.7G121900, Pahal.9G478900, Pahal.5G113300, Pahal.1G424200, Pahal.3G282600, Pahal.5G445800, Pahal.7G122200, Pahal.2G048400, Pahal.1G384000

EC_6 ligases (11):
Pahal.5G222500 Pahal.3G464400 Pahal.3G106800 Pahal.6G074800 Pahal.8G210100 Pahal.6G075000 Pahal.9G538100 Pahal.2G145750 Pahal.9G195750 Pahal.4G319800 Pahal.5G205600

MapMan bin: Enzyme classification
Identifier: 50
Child terms with annotated genes: Enzyme classification > EC_1 oxidoreductases (491); Enzyme classification > EC_2 transferases (676); Enzyme classification > EC_3 hydrolases (209); Enzyme classification > EC_4 lyases (36); Enzyme classification > EC_5 isomerases (14); Enzyme classification > EC_6 ligases (11)
